# Porphyrin metabolism - Fluviibacter phosphoraccumulans
KEGG pathway fpho00860
Organism: Fluviibacter phosphoraccumulans (Prokaryotes > Bacteria > Betaproteobacteria > Fluviibacter)
The steps and any description are KEGG's general ones. This genome's genes are matched to them by orthology.
Only part of this genome's gene assignments is listed here.
Class: Metabolism > Metabolism of cofactors and vitamins

[Heme biosynthesis, plants and bacteria, glutamate => heme (module M00121, complete in this genome)]
Step 1: L-Glutamate => L-Glutamyl-tRNA(Glu). tRNA(Glu) + L-Glutamate + ATP <=> L-Glutamyl-tRNA(Glu) + Diphosphate + AMP (R05578, EC 6.1.1.17). Catalysed by glutamyl-tRNA synthetase: gltX (SHINM1_009410).
Step 2: L-Glutamyl-tRNA(Glu) => (S)-4-Amino-5-oxopentanoate. L-Glutamyl-tRNA(Glu) + NADPH + H+ <=> (S)-4-Amino-5-oxopentanoate + tRNA(Glu) + NADP+ (R04109, EC 1.2.1.70). Catalysed by glutamyl-tRNA reductase: hemA (SHINM1_001790).
Step 3: (S)-4-Amino-5-oxopentanoate => 5-Aminolevulinate. 5-Aminolevulinate <=> (S)-4-Amino-5-oxopentanoate (R02272, EC 5.4.3.8). Catalysed by glutamate-1-semialdehyde 2,1-aminomutase: SHINM1_012800, hemL (SHINM1_021810).
Step 4: 5-Aminolevulinate => Porphobilinogen. 2 5-Aminolevulinate <=> Porphobilinogen + 2 H2O (R00036, EC 4.2.1.24). Catalysed by porphobilinogen synthase: hemB (SHINM1_001580), SHINM1_002770.
Step 5: Porphobilinogen => Hydroxymethylbilane. 4 Porphobilinogen + H2O <=> Hydroxymethylbilane + 4 Ammonia (R00084, EC 2.5.1.61). Catalysed by hydroxymethylbilane synthase: HemC (SHINM1_015310).
Step 6: Hydroxymethylbilane => Uroporphyrinogen III. Hydroxymethylbilane <=> Uroporphyrinogen III + H2O (R03165, EC 4.2.1.75). Catalysed by uroporphyrinogen-III synthase: hemD (SHINM1_015300).
Step 7: Uroporphyrinogen III => Coproporphyrinogen III. Uroporphyrinogen III <=> Coproporphyrinogen III + 4 CO2 (R03197, EC 4.1.1.37). Catalysed by uroporphyrinogen decarboxylase: hemE (SHINM1_020070).
Step 8: Coproporphyrinogen III => Protoporphyrinogen IX. Coproporphyrinogen III + Oxygen <=> Protoporphyrinogen IX + 2 CO2 + 2 H2O (R03220, EC 1.3.3.3). Catalysed by coproporphyrinogen III oxidase: hemF (SHINM1_015270). Alternatively: Coproporphyrinogen III + 2 S-Adenosyl-L-methionine <=> Protoporphyrinogen IX + 2 CO2 + 2 L-Methionine + 2 5'-Deoxyadenosine (R06895, EC 1.3.98.3). Catalysed by oxygen-independent coproporphyrinogen III oxidase: SHINM1_012200.
Step 9: Protoporphyrinogen IX => Protoporphyrin. Reaction R03222 or R09489 or R12605.
Step 10: Protoporphyrin => Heme. Protoporphyrin + Fe2+ <=> Heme + 2 H+ (R00310, EC 4.98.1.1). Catalysed by protoporphyrin/coproporphyrin ferrochelatase: hemH (SHINM1_004590).

[Cobalamin biosynthesis, cobyrinate a,c-diamide => cobalamin (module M00122, complete in this genome)]
Step 1: Cob(II)yrinate a,c diamide => Adenosyl cobyrinate a,c diamide. 2 ATP + 2 Cob(II)yrinate a,c diamide + [Reduced NADPH---hemoprotein reductase] <=> 2 Triphosphate + 2 Adenosyl cobyrinate a,c diamide + [Oxidized NADPH---hemoprotein reductase] (R12184, EC 2.5.1.17). Catalysed by cob(I)alamin adenosyltransferase: SHINM1_016040; cob(I)alamin adenosyltransferase: cobO (SHINM1_019360).
Step 2: Adenosyl cobyrinate a,c diamide => Adenosyl cobyrinate hexaamide. Adenosyl cobyrinate a,c diamide + 4 L-Glutamine + 4 ATP + 4 H2O <=> Adenosyl cobyrinate hexaamide + 4 L-Glutamate + 4 Orthophosphate + 4 ADP (R05225, EC 6.3.5.10). Catalysed by adenosylcobyric acid synthase: SHINM1_019330.
Step 3: Adenosyl cobyrinate hexaamide => Adenosyl cobinamide. ATP + Adenosyl cobyrinate hexaamide + (R)-1-Aminopropan-2-ol <=> ADP + Orthophosphate + Adenosyl cobinamide (R07302, EC 6.3.1.10). Catalysed by cobalamin biosynthesis protein CobC: cobC (SHINM1_019350); adenosylcobinamide-phosphate synthase: cobD_1 (SHINM1_011750), cobD_2 (SHINM1_019390).
Step 4: Adenosyl cobinamide => Adenosyl cobinamide phosphate. Adenosyl cobinamide + ATP <=> Adenosyl cobinamide phosphate + ADP (R05221, EC 2.7.1.156). Catalysed by adenosylcobinamide kinase / adenosylcobinamide-phosphate guanylyltransferase: cobU (SHINM1_019320). Alternatively: Adenosyl cobinamide + GTP <=> Adenosyl cobinamide phosphate + GDP (R06558, EC 2.7.1.156). Catalysed by adenosylcobinamide kinase / adenosylcobinamide-phosphate guanylyltransferase: cobU.
* Alternative to steps 3-4: Adenosyl cobyrinate hexaamide => Adenosyl cobinamide phosphate. Adenosyl cobyrinate hexaamide + D-1-Aminopropan-2-ol O-phosphate + ATP <=> Adenosyl cobinamide phosphate + ADP + Orthophosphate (R06529, EC 6.3.1.10). Catalysed by cobalamin biosynthesis protein CobC: cobC; adenosylcobinamide-phosphate synthase: cobD_1, cobD_2.
Step 5: Adenosyl cobinamide phosphate => Adenosine-GDP-cobinamide. Adenosyl cobinamide phosphate + GTP <=> Adenosine-GDP-cobinamide + Diphosphate (R05222, EC 2.7.7.62). Catalysed by adenosylcobinamide kinase / adenosylcobinamide-phosphate guanylyltransferase: cobU.
Step 6: New starting compound: Dimethylbenzimidazole => N1-(5-Phospho-alpha-D-ribosyl)-5,6-dimethylbenzimidazole. Nicotinate D-ribonucleotide + Dimethylbenzimidazole <=> Nicotinate + N1-(5-Phospho-alpha-D-ribosyl)-5,6-dimethylbenzimidazole + H+ (R04148, EC 2.4.2.21). Catalysed by nicotinate-nucleotide--dimethylbenzimidazole phosphoribosyltransferase: cobT (SHINM1_019310).
Step 7: N1-(5-Phospho-alpha-D-ribosyl)-5,6-dimethylbenzimidazole => alpha-Ribazole. N1-(5-Phospho-alpha-D-ribosyl)-5,6-dimethylbenzimidazole + H2O <=> alpha-Ribazole + Orthophosphate (R04594, EC 3.1.3.73). Catalysed by alpha-ribazole phosphatase: SHINM1_019300.
Step 8: Adenosine-GDP-cobinamide + alpha-Ribazole => Cobamide coenzyme. Cobamide coenzyme + GMP <=> Adenosine-GDP-cobinamide + alpha-Ribazole (R05223, EC 2.7.8.26). Catalysed by adenosylcobinamide-GDP ribazoletransferase: cobS (SHINM1_019410).

[Further reactions]
* Uroporphyrinogen III => Precorrin 2. 2 S-Adenosyl-L-methionine + Uroporphyrinogen III <=> 2 S-Adenosyl-L-homocysteine + Precorrin 2 (R03194, EC 2.1.1.107). Catalysed by uroporphyrin-III C-methyltransferase: SHINM1_012740; uroporphyrin-III C-methyltransferase: SHINM1_015290.
* Sirohydrochlorin => Cobalt-sirohydrochlorin. Sirohydrochlorin + Cobalt ion <=> Cobalt-sirohydrochlorin + 2 H+ (R05807, EC 4.99.1.3). Catalysed by sirohydrochlorin cobaltochelatase: SHINM1_003080.
* Cobyrinate => Cob(II)yrinate a,c diamide. Cobyrinate + 2 L-Glutamine + 2 ATP + 2 H2O <=> Cob(II)yrinate a,c diamide + 2 L-Glutamate + 2 ADP + 2 Orthophosphate (R05815, EC 6.3.5.11). Catalysed by cobyrinic acid a,c-diamide synthase: cobB (SHINM1_019370).
* Hydrogenobyrinate => Hydrogenobyrinate a,c diamide. Hydrogenobyrinate + 2 L-Glutamine + 2 ATP + 2 H2O <=> Hydrogenobyrinate a,c diamide + 2 Orthophosphate + 2 L-Glutamate + 2 ADP (R05224, EC 6.3.5.9). Catalysed by cobyrinic acid a,c-diamide synthase: cobB.
* Coproporphyrin III => Fe-coproporphyrin III. Fe-coproporphyrin III + 2 H+ <=> Coproporphyrin III + Fe2+ (R11329, EC 4.99.1.9). Catalysed by protoporphyrin/coproporphyrin ferrochelatase: hemH.
* Cob(I)yrinate a,c diamide => Adenosyl cobyrinate a,c diamide. Cob(I)yrinate a,c diamide + ATP <=> Adenosyl cobyrinate a,c diamide + Triphosphate (R05220, EC 2.5.1.17). Catalysed by cob(I)alamin adenosyltransferase: SHINM1_016040; cob(I)alamin adenosyltransferase: cobO.
* Uroporphyrinogen I => Coproporphyrinogen I. Uroporphyrinogen I <=> Coproporphyrinogen I + 4 CO2 (R04972, EC 4.1.1.37). Catalysed by uroporphyrinogen decarboxylase: hemE.
* Fe2+ => Fe3+. Oxygen + 4 Fe2+ + 4 H+ <=> 4 Fe3+ + 2 H2O (R00078, EC 1.16.3.1). Catalysed by bacterioferritin: brf1 (SHINM1_018550), brf2 (SHINM1_018560).
* Cob(I)alamin => Cobamide coenzyme. ATP + Cob(I)alamin <=> Triphosphate + Cobamide coenzyme (R01492, EC 2.5.1.17). Catalysed by cob(I)alamin adenosyltransferase: SHINM1_016040; cob(I)alamin adenosyltransferase: cobO.
* Cobinamide => Adenosyl cobinamide. ATP + Cobinamide <=> Triphosphate + Adenosyl cobinamide (R07268, EC 2.5.1.17). Catalysed by cob(I)alamin adenosyltransferase: SHINM1_016040; cob(I)alamin adenosyltransferase: cobO.

[Modules complete in this genome]
* Heme biosynthesis, plants and bacteria, glutamate => heme (M00121)
* Cobalamin biosynthesis, cobyrinate a,c-diamide => cobalamin (M00122)
